Murein Biosynthesis in Formivibrio citricus DSM 6150
Subsystem of EMBL GEMs Formivibrio citricus DSM 6150, a genome-scale metabolic model of Formivibrio citricus DSM 6150. It holds 13 reactions and 9 genes.
The model file names no subsystems; reactions are grouped by the subsystem or pathway that their identifiers have in BiGG, VMH, KEGG or MetaCyc, so a group may be only a fragment of its pathway.

1. N-Acetylneuraminate pyruvate-lyase (ACNPLYS), EC 2.5.1.56
   N-Acetyl-D-mannosamine + H2O + Phosphoenolpyruvate => N-Acetylneuraminate + Phosphate  (cytosol)
   Genes: WP_091192545.1

2. Murein D,D-carboxypeptidase (murein5p3p) (periplasm) (MDDCP5pp), EC 3.4.16.4
   H2O + Two linked disacharide pentapeptide and tripeptide murein units (uncrosslinked, middle of chain) => D-Alanine + Two linked disacharide tetrapeptide and tripeptide murein units (uncrosslinked, middle of chain)  (periplasm)
   Genes: WP_091194977.1 or WP_091196172.1

3. Murein L,D-carboxypeptidase (murein4p3p) (periplasm) (MLDCP2Bpp), EC 3.4.17.13
   H2O + Two linked disacharide tetrapeptide and tripeptide murein units (uncrosslinked, middle of chain) => D-Alanine + Two linked disacharide tripeptide murein units (uncrosslinked, middle of chain)  (periplasm)

4. Murein polymerizing transglycosylase (MPTG)
   2 Undecaprenyl-diphospho-N-acetylmuramoyl-(N-acetylglucosamine)-L-ala-D-glu-meso-2,6-diaminopimeloyl-D-ala-D-ala [cytosol] => 2 H+ [cytosol] + 2 Undecaprenyl diphosphate [cytosol] + Two linked disacharide pentapeptide murein units (uncrosslinked, middle of chain) [periplasm]
   Genes: WP_091190155.1 or WP_091192318.1 or WP_091195285.1 or (WP_091192318.1 and WP_091196473.1) or (WP_091195285.1 and WP_091196473.1)

5. Murein crosslinking transpeptidase 1A:(A2pm->D-ala) (periplasm) (MCTP1App)
   Two linked disacharide pentapeptide murein units (uncrosslinked, middle of chain) => D-Alanine + Two disacharide linked murein units, pentapeptide crosslinked tetrapeptide (A2pm->D-ala) (middle of chain)  (periplasm)
   Genes: WP_091190155.1 or WP_091192318.1 or WP_091197410.1

6. Murein D,D-carboxypeptidase (murein5px4p) (periplasm) (MDDCP1pp), EC 3.4.16.4
   H2O + Two disacharide linked murein units, pentapeptide crosslinked tetrapeptide (A2pm->D-ala) (middle of chain) => D-Alanine + Two disacharide linked murein units, tetrapeptide corsslinked tetrapeptide (A2pm->D-ala) (middle of chain)  (periplasm)
   Genes: WP_091194977.1 or WP_091196172.1

7. Murein crosslinking transpeptidase 1B:(A2pm->A2pm) (periplasm) (MCTP1Bpp)
   Two linked disacharide pentapeptide murein units (uncrosslinked, middle of chain) => D-Alanyl-D-alanine + Two disacharide linked murein units, pentapeptide corsslinked tripeptide (A2pm->A2pm) (middle of chain)  (periplasm)
   Genes: WP_091192318.1

8. Murein D,D-carboxypeptidase (murein5p5p) (periplasm) (MDDCP3pp), EC 3.4.16.4
   H2O + Two linked disacharide pentapeptide murein units (uncrosslinked, middle of chain) => D-Alanine + Two linked disacharide pentapeptide and tetrapeptide murein units (uncrosslinked, middle of chain)  (periplasm)
   Genes: WP_091194977.1 or WP_091196172.1

9. Murein D,D-carboxypeptidase (murein5p4p) (periplasm) (MDDCP4pp), EC 3.4.16.4
   H2O + Two linked disacharide pentapeptide and tetrapeptide murein units (uncrosslinked, middle of chain) => D-Alanine + Two linked disacharide tetrapeptide murein units (uncrosslinked, middle of chain)  (periplasm)
   Genes: WP_091194977.1 or WP_091196172.1

10. Murein L,D-carboxypeptidase (murein4p4p) (periplasm) (MLDCP1Bpp), EC 3.4.17.13
   H2O + Two linked disacharide tetrapeptide murein units (uncrosslinked, middle of chain) => D-Alanine + Two linked disacharide tetrapeptide and tripeptide murein units (uncrosslinked, middle of chain)  (periplasm)

11. Murein polymerizing transglycosylase 2 (three linked units) (MPTG2)
   Undecaprenyl-diphospho-N-acetylmuramoyl-(N-acetylglucosamine)-L-ala-D-glu-meso-2,6-diaminopimeloyl-D-ala-D-ala [cytosol] + Two linked disacharide pentapeptide murein units (uncrosslinked, middle of chain) [periplasm] => H+ [cytosol] + Undecaprenyl diphosphate [cytosol] + Three linked disacharide pentapeptide murein units (uncrosslinked, middle of chain) [periplasm]
   Genes: WP_091192318.1 or WP_091192460.1 or WP_091195285.1 or (WP_091192318.1 and WP_091196473.1) or (WP_091195285.1 and WP_091196473.1)

12. Murein crosslinking transpeptidase 1A:(A2pm->D-ala) (periplasm) (MCTP2App)
   Three linked disacharide pentapeptide murein units (uncrosslinked, middle of chain) => 2 D-Alanine + Three disacharide linked murein units (pentapeptide crosslinked tetrapeptide (A2pm->D-ala) tetrapeptide corsslinked tetrapeptide (A2pm->D-ala)) (middle of chain)  (periplasm)
   Genes: WP_091190155.1 or WP_091192318.1 or WP_091197410.1

13. Murein D,D-carboxypeptidase (murein5px4px4p) (periplasm) (MDDCP2pp), EC 3.4.16.4
   H2O + Three disacharide linked murein units (pentapeptide crosslinked tetrapeptide (A2pm->D-ala) tetrapeptide corsslinked tetrapeptide (A2pm->D-ala)) (middle of chain) => D-Alanine + Three disacharide linked murein units (tetrapeptide crosslinked tetrapeptide (A2pm->D-ala) & tetrapeptide corsslinked tetrapeptide (A2pm->D-ala)) (middle of chain)  (periplasm)
   Genes: WP_091194977.1 or WP_091196172.1

Genes: WP_091192545.1, WP_091190155.1, WP_091192318.1, WP_091197410.1, WP_091194977.1, WP_091196172.1, WP_091195285.1, WP_091196473.1, WP_091192460.1